Spermidine biosynthesis in Pandoraea aquatica

Class: Amine and polyamine biosynthesis. Proteins placed by automatic annotation (unreviewed entries).

Sub-pathway: spermidine from putrescine
Step 1 of 1: spermidine synthase (EC 2.5.1.16). Genes: speE (PAQ31011_02277, A0A5E4UV80)
  S-adenosyl 3-(methylsulfanyl)propylamine + putrescine = S-methyl-5'-thioadenosine + spermidine + H(+) [RHEA:12721]
